Organism: Mycobacterium uberis. Proteins placed by automatic annotation (unreviewed entries).

Sub-pathway: ppGpp from GTP
Step 1 of 2: GTP diphosphokinase (EC 2.7.6.5). Genes: MUBE_10990 (A0A3E1HFS2)
  GTP + ATP = guanosine 3'-diphosphate 5'-triphosphate + AMP [RHEA:22088]

Pathway: ppGpp biosynthesis (purine metabolism) in Mycobacterium uberis.
